Pathway: Quorum sensing - Photobacterium gaetbulicola
KEGG pathway pgb02024
Organism: Photobacterium gaetbulicola (Prokaryotes > Bacteria > other Gammaproteobacteria > Photobacterium)
Projected from a reference pathway through KEGG orthologs, so not all of it need apply to this organism.
Class: Cellular Processes > Cellular community - prokaryotes

Interactions and regulation (reference wiring, genes placed by orthology)
* Key: -> activation, -| inhibition, => induced expression, =| repressed expression, --- binding, -+- dissociation, ..> indirect effect, -/- lost interaction, ... state change.
* H744_2c1395 [luxU] -> H744_2c1394 [luxO] (phosphorylation)
* H744_2c0523 [aphA] =| H744_2c0736 [hapR]
* H744_2c0859 [luxS] is linked to R-THMF (relation type not given)
* H744_2c2314 [fusK] -> H744_2c2313 [fusR] (phosphorylation)
* H744_2c0552 [crp] => H744_2c0027 [zur]

Genes
* H744_2c0859: S-ribosylhomocysteinase [K07173; EC 4.4.1.21]
* H744_2c1395: phosphorelay protein [K10911]
* H744_2c1394: putative repressor protein luxO [K10912]
* H744_2c0053: RNA-binding protein Hfq [K03666]
* H744_2c0736: hypothetical protein [K10913]
* H744_2c0523: putative transcriptional regulator [K10917]
* H744_2c2712: anthranilate synthase component I [K01657; EC 4.1.3.27]
* H744_2c2713: anthranilate synthase component II [K01658; EC 4.1.3.27]
* H744_1c0953: phospho-2-dehydro-3-deoxyheptonate aldolase [K01626; EC 2.5.1.54]
* H744_2c0871: phospho-2-dehydro-3-deoxyheptonate aldolase [K01626; EC 2.5.1.54]
* H744_2c1837: phospho-2-dehydro-3-deoxyheptonate aldolase [K01626; EC 2.5.1.54]
* H744_2c2314: hypoyhetical signal transduction histidine kinase [K20263; EC 2.7.13.3]
* H744_2c2313: putative transcriptional regulator UhpA [K20264]
* H744_1c1607: putative pyridoxal-dependent decarboxylase [K01580; EC 4.1.1.15]
* H744_1c0255: amino acid permease [K20265]
* H744_1c1010: putative long-chain-fatty-acid-CoA ligase [K01897; EC 6.2.1.3]
* H744_2c1278: long-chain-fatty-acid--CoA ligase [K01897; EC 6.2.1.3]
* H744_2c1576: long-chain-fatty acid-CoAligase [K01897; EC 6.2.1.3]
* H744_2c1863: putative long-chain-fatty-acid-CoA ligase [K01897; EC 6.2.1.3]
* H744_2c3351: putative long-chain-fatty-acid-CoAligase [K01897; EC 6.2.1.3]
* H744_2c0552: cAMP-regulatory protein [K10914]
* H744_2c0027: putative zinc uptake regulation protein [K09823]
* H744_1c1221: putative GTP cyclohydrolase II [K01497; EC 3.5.4.25]
* H744_2c2261: GTP cyclohydrolase II [K01497; EC 3.5.4.25]
* H744_2c3034: putative pyrimidine deaminase/pyrimidine reductase [K11752; EC 3.5.4.26, 1.1.1.193]
* H744_1c0938: periplasmic murein peptide-binding protein [K15580]
* H744_2c1407: putative oligopeptide ABC transporter,periplasmic oligopeptide-binding protein [K15580]
* H744_2c1853: oligopeptide ABC transporter periplasmic oligopeptide-binding protein [K15580]
* H744_2c1408: oligopeptide transporter permease [K15581]
* H744_2c1409: putative oligopeptide ABC transporter [K15582]
* H744_2c1410: oligopeptide transporter ATP-binding component [K15583]
* H744_2c1411: putative oligopeptide ABC transporter,ATP-binding protein [K10823]
* H744_1c1213: oligopeptide ABC transporter extracellular solute-binding family 5 protein [K02035]
* H744_2c0244: peptide ABC transporter, periplasmic peptide-binding protein [K02035]
* H744_2c1139: peptide ABC transporter periplasmic peptide-binding protein [K02035]
* H744_2c3269: putative peptide ABC transporter, periplasmicpeptide-binding protein [K02035]
* H744_1c1212: peptide ABC transporter, permease protein [K02033]
* H744_2c0243: peptide ABC transporter, permease component [K02033]
* H744_2c3270: putative peptide ABC transporter, permease protein [K02033]
* H744_1c1211: peptide ABC transporter, permease protein [K02034]
* H744_2c0242: ABC transporter permease component [K02034]
* H744_2c3271: putative peptide ABC transporter, permeaseprotein [K02034]
* H744_1c1210: peptide ABC transporter, ATP-binding protein [K02031]
* H744_2c0245: putative peptide ABC transporter, ATP-binding protein [K02031]
* H744_2c0956: oligopeptide ABC transporter, ATP-binding protein [K02031]
* H744_2c3272: putative peptide ABC transporter, ATP-binding protein [K02031]
* H744_1c1209: ABC oligopeptide/dipeptide transporter ATP-binding protein [K02032]
* H744_2c0957: ABC-type oligopeptide transport system, ATPase component [K02032]
* H744_2c3273: peptide ABC transporter, ATP-binding protein [K02032]
* H744_2c0313: putative inner membrane protein translocase component YidC [K03217]
* H744_2c0148: preprotein translocase subunit SecE [K03073]
* H744_2c3184: putative protein export-membrane protein [K03075]
* H744_2c0596: preprotein translocase subunit SecY [K03076]
* H744_2c3079: preprotein translocase subunit YajC [K03210]
* H744_2c0709: preprotein translocase subunit SecA [K03070; EC 7.4.2.8]
* H744_2c0416: putative cell division protein FtsY [K03110]
* H744_2c0493: preprotein translocase subunit SecB [K03071]
* H744_2c0862: putative signal recognition particle protein [K03106; EC 3.6.5.4]
